Acetoin degradation in Auraticoccus monumenti

Class: Ketone degradation. Proteins placed by automatic annotation (unreviewed entries).

Other members. Genes: SAMN04489747_0071 (A0A1G6RPZ2)
